A KEGG organism pathway
Organism: Stieleria neptunia (Prokaryotes > Bacteria > Planctomycetota > Stieleria)
Projected from a reference pathway through KEGG orthologs, so not all of it need apply to this organism.

[Reaction sequence 1]
Step 1: Chorismate => 3-[(1-Carboxyvinyl)oxy]benzoate. Chorismate <=> 3-[(1-Carboxyvinyl)oxy]benzoate + H2O (R10666, EC 4.2.1.151). Catalysed by chorismate dehydratase: mqnA (Enr13x_60220).
Step 2: 3-[(1-Carboxyvinyl)oxy]benzoate => 6-Amino-6-deoxyfutalosine. S-Adenosyl-L-methionine + 3-[(1-Carboxyvinyl)oxy]benzoate + H2O <=> 6-Amino-6-deoxyfutalosine + L-Methionine + HCO3- (R10667, EC 2.5.1.120). Catalysed by aminodeoxyfutalosine synthase: mqnE_1 (Enr13x_34950).
Step 3: 6-Amino-6-deoxyfutalosine => Futalosine. 6-Amino-6-deoxyfutalosine + H2O <=> Futalosine + Ammonia (R10695, EC 3.5.4.40). Catalysed by aminodeoxyfutalosine deaminase: Enr13x_19300.
Step 4: Futalosine => Dehypoxanthine futalosine. Futalosine + H2O <=> Dehypoxanthine futalosine + Hypoxanthine (R08587, EC 3.2.2.26). Catalysed by futalosine hydrolase: mqnB (Enr13x_64070).
Step 5: Dehypoxanthine futalosine => Cyclic dehypoxanthine futalosine. Dehypoxanthine futalosine + S-Adenosyl-L-methionine <=> Cyclic dehypoxanthine futalosine + 5'-Deoxyadenosine + L-Methionine (R08588, EC 1.21.98.1). Catalysed by cyclic dehypoxanthinyl futalosine synthase: mqnE_2 (Enr13x_60230).
Step 6: Cyclic dehypoxanthine futalosine => 1,4-Dihydroxy-6-naphthoate. Cyclic dehypoxanthine futalosine <=> 1,4-Dihydroxy-6-naphthoate + Glycerone (R08589, EC 4.1.99.29). Catalysed by 5,8-dihydroxy-2-naphthoate synthase: mqnD (Enr13x_64080).

[Further reactions]
* 4-Hydroxybenzoate + all-trans-Polyprenyl diphosphate => 4-Hydroxy-3-polyprenylbenzoate. all-trans-Polyprenyl diphosphate + 4-Hydroxybenzoate <=> 4-Hydroxy-3-polyprenylbenzoate + Diphosphate (R05000, EC 2.5.1.39). Catalysed by 4-hydroxybenzoate polyprenyltransferase: ubiA (Enr13x_48480).
* 2-Methoxy-6-all-trans-polyprenyl-1,4-benzoquinol => 5-Methoxy-2-methyl-3-(all-trans-polyprenyl)benzene-1,4-diol. S-Adenosyl-L-methionine + 2-Methoxy-6-all-trans-polyprenyl-1,4-benzoquinol <=> S-Adenosyl-L-homocysteine + 5-Methoxy-2-methyl-3-(all-trans-polyprenyl)benzene-1,4-diol (R09737, EC 2.1.1.201). Catalysed by demethylmenaquinone methyltransferase / 2-methoxy-6-polyprenyl-1,4-benzoquinol methylase: ubiE_2 (Enr13x_35090), ubiE_5 (Enr13x_48500).
* Demethylmenaquinol => Menaquinol. Demethylmenaquinol + S-Adenosyl-L-methionine <=> Menaquinol + S-Adenosyl-L-homocysteine (R09736, EC 2.1.1.163). Catalysed by demethylmenaquinone methyltransferase / 2-methoxy-6-polyprenyl-1,4-benzoquinol methylase: ubiE_2, ubiE_5.
* 4-Hydroxy-3-polyprenylbenzoate => 2-Polyprenylphenol. 2-Polyprenylphenol + CO2 <=> 4-Hydroxy-3-polyprenylbenzoate (R04985, EC 4.1.1.98). Catalysed by 4-hydroxy-3-polyprenylbenzoate decarboxylase: Enr13x_00310; flavin prenyltransferase: Enr13x_48490.
* Phylloquinone => Phylloquinol. Phylloquinone + NADH + H+ <=> Phylloquinol + NAD+ (R03816, EC 1.6.5.2). Catalysed by NAD(P)H dehydrogenase (quinone): qorB (Enr13x_09100).
* Menaquinone => Menaquinol. Menaquinone + H+ + NADH <=> Menaquinol + NAD+ (R02964, EC 1.6.5.2). Catalysed by NAD(P)H dehydrogenase (quinone): qorB.
* 2-Polyprenyl-6-methoxy-1,4-benzoquinone + S-Adenosyl-L-methionine <=> 2-Polyprenyl-3-methyl-6-methoxy-1,4-benzoquinone + S-Adenosyl-L-homocysteine (R08774). Catalysed by demethylmenaquinone methyltransferase / 2-methoxy-6-polyprenyl-1,4-benzoquinol methylase: ubiE_2, ubiE_5.

Name of this pathway: Ubiquinone and other terpenoid-quinone biosynthesis - Stieleria neptunia
KEGG pathway snep00130
Class: Metabolism > Metabolism of cofactors and vitamins

[Modules complete in this genome]
* Menaquinone biosynthesis, futalosine pathway (M00930)
